Type II diabetes mellitus - Arvicola amphibius (Eurasian water vole)
KEGG pathway aamp04930
Organism: Arvicola amphibius (Eurasian water vole) (Eukaryotes > Animals > Mammals > Rodents)
The steps and any description are KEGG's general ones. This genome's genes are matched to them by orthology.
Class: Human Diseases > Endocrine and metabolic disease

## Interactions and regulation (reference wiring, genes placed by orthology)
- Adipoq acts indirectly on Slc2a4.
- Ins activates Insr.
- Insr activates Irs1 and Irs1 group (Irs1, Irs2, Irs4, 119824895 [IRS3]).
- Insr acts indirectly on Mapk3/Mapk1.
- Irs1 group activates Pik3cb group (Pik3cb, Pik3cd, Pik3ca, Pik3r1, Pik3r2, 119817743 [PIK3R1_2_3]).
- Pik3cb group acts indirectly on Slc2a4, Mtor and Prkcz.
- Prkcz inhibits Irs1 group by phosphorylation.
- Mtor inhibits Irs1 group by phosphorylation.
- Irs1 activates Pik3cb group.
- Mapk3/Mapk1 acts indirectly on Irs1 group.
- Tnf acts indirectly on Ikbkb, Mapk9/Mapk10/Mapk8 and Mtor.
- Mapk9/Mapk10/Mapk8 inhibits Irs1 group by phosphorylation.
- Mapk9/Mapk10/Mapk8 is linked to Fatty acid (relation type not given).
- Ikbkb inhibits Irs1 group by phosphorylation.
- Ikbkb is linked to Fatty acid (relation type not given).
- Socs1 group (Socs1, Socs2, Socs3, Socs4) inhibits Irs1 group and Insr.
- Prkce/Prkcd inhibits Irs1 group by phosphorylation.
- Prkce/Prkcd is linked to D-Glucose (relation type not given).
- Pdx1 induces expression of Ins.
- Abcc8 is linked to ATP (relation type not given).
- Abcc8 acts indirectly on Cacna1a group (Cacna1a, Cacna1b, Cacna1c, Cacna1d, Cacna1e, Cacna1g).
- Cacna1a group is linked to Ins via Calcium cation.
- Kcnj11 is linked to ATP and Potassium cation (relation type not given).
- Kcnj11 acts indirectly on Cacna1a group.
- Mafa induces expression of Ins.
- Slc2a2 is linked to D-Glucose (relation type not given).
- Hk2 group (Hk2, Hk3, Hk1, Hkdc1, Gck) is linked to D-Glucose (relation type not given).
- Hk2 group acts indirectly on Pkm group (Pkm, Pklr, 119819773 [PK], 119823978 [PK], 119827726 [PK]).
- Pkm group is linked to Pyruvate (relation type not given).

## Genes
- Hk2 (119806784): hexokinase-2 [K00844; EC 2.7.1.1]
- Hk3 (119817811): LOW QUALITY PROTEIN: hexokinase-3 [K00844; EC 2.7.1.1]
- Hk1 (119822689): hexokinase-1 [K00844; EC 2.7.1.1]
- Hkdc1 (119822980): hexokinase HKDC1 [K00844; EC 2.7.1.1]
- Pkm (119810483): pyruvate kinase PKM isoform X1 [K00873; EC 2.7.1.40]
- 119819773: pyruvate kinase [K00873; EC 2.7.1.40]
- 119823978: pyruvate kinase [K00873; EC 2.7.1.40]
- 119827726: pyruvate kinase [K00873; EC 2.7.1.40]
- Pik3cb (119810503): phosphatidylinositol 4,5-bisphosphate 3-kinase catalytic subunit beta isoform isoform X1 [K00922; EC 2.7.1.153]
- Pik3cd (119816315): phosphatidylinositol 4,5-bisphosphate 3-kinase catalytic subunit delta isoform isoform X1 [K00922; EC 2.7.1.153]
- Pik3ca (119826317): LOW QUALITY PROTEIN: phosphatidylinositol 4,5-bisphosphate 3-kinase catalytic subunit alpha isoform [K00922; EC 2.7.1.153]
- Pik3r1 (119808979): phosphatidylinositol 3-kinase regulatory subunit alpha isoform X1 [K02649]
- Pik3r2 (119812102): phosphatidylinositol 3-kinase regulatory subunit beta [K02649]
- 119817743: phosphoinositide-3-kinase regulatory subunit alpha/beta/delta [K02649]
- Tnf (119822506): tumor necrosis factor [K03156]
- Cacna1a (119801772): LOW QUALITY PROTEIN: voltage-dependent P/Q-type calcium channel subunit alpha-1A [K04344]
- Mapk3 (119813356): mitogen-activated protein kinase 3 [K04371; EC 2.7.11.24]
- Mapk1 (119824680): mitogen-activated protein kinase 1 [K04371; EC 2.7.11.24]
- Mapk9 (119811270): LOW QUALITY PROTEIN: mitogen-activated protein kinase 9 [K04440; EC 2.7.11.24]
- Mapk10 (119813574): mitogen-activated protein kinase 10 [K04440; EC 2.7.11.24]
- Mapk8 (119827427): mitogen-activated protein kinase 8 isoform X1 [K04440; EC 2.7.11.24]
- Ins (119805421): insulin [K04526]
- Insr (119825604): insulin receptor isoform X1 [K04527; EC 2.7.10.1]
- Socs1 (119813226): suppressor of cytokine signaling 1 [K04694]
- Socs2 (119803710): LOW QUALITY PROTEIN: suppressor of cytokine signaling 2 [K04695]
- Socs3 (119812431): suppressor of cytokine signaling 3 [K04696]
- Socs4 (119800354): suppressor of cytokine signaling 4 [K04697]
- Cacna1b (119818472): voltage-dependent N-type calcium channel subunit alpha-1B isoform X1 [K04849]
- Cacna1c (119806908): voltage-dependent L-type calcium channel subunit alpha-1C isoform X1 [K04850]
- Cacna1d (119828004): voltage-dependent L-type calcium channel subunit alpha-1D isoform X1 [K04851]
- Cacna1e (119827366): voltage-dependent R-type calcium channel subunit alpha-1E isoform X1 [K04852]
- Cacna1g (119811216): voltage-dependent T-type calcium channel subunit alpha-1G isoform X1 [K04854]
- Kcnj11 (119802918): potassium inwardly-rectifying channel subfamily J member 11 [K05004]
- Abcc8 (119802563): ATP-binding cassette subfamily C (CFTR/MRP) member 8 [K05032]
- Prkcd (119827346): protein kinase C delta type [K06068; EC 2.7.11.13]
- Irs2 (119813278): insulin receptor substrate 2 [K07187]
- Slc2a4 (119812189): solute carrier family 2, facilitated glucose transporter member 4 isoform X1 [K07191]
- Mtor (119816408): serine/threonine-protein kinase mTOR [K07203; EC 2.7.11.1]
- Ikbkb (119812324): inhibitor of nuclear factor kappa-B kinase subunit beta [K07209; EC 2.7.11.10]
- Adipoq (119825358): adiponectin [K07296]
- Slc2a2 (119826881): solute carrier family 2, facilitated glucose transporter member 2 [K07593]
- Pdx1 (119825705): insulin promoter factor 1 [K07594]
- Mafa (119822957): transcription factor MAFA [K07595]
- Pklr (119801202): pyruvate kinase PKLR [K12406; EC 2.7.1.40]
- Gck (119820164): hexokinase-4 [K12407; EC 2.7.1.2]
- Irs1 (119820738): insulin receptor substrate 1 [K16172]
- 119824895: insulin receptor substrate 1-like [K17445]
- Irs4 (119805566): LOW QUALITY PROTEIN: insulin receptor substrate 4 [K17446]
- Prkce (119807809): LOW QUALITY PROTEIN: protein kinase C epsilon type [K18050; EC 2.7.11.13]
- Prkcz (119816609): protein kinase C zeta type [K18952; EC 2.7.11.13]
